A KEGG organism pathway
Organism: Nitrosomonas eutropha (Prokaryotes > Bacteria > Betaproteobacteria > Nitrosomonas)
Derived from the reference map by orthology, which does not show that the pathway is active here.

## Genes
Neut_1778: RNAse III [K03685; EC 3.1.26.3]
Neut_2290: Exonuclease, RNase T and DNA polymerase III [K13288; EC 3.1.-.-]

The pathway described above: Ribosome biogenesis in eukaryotes - Nitrosomonas eutropha
KEGG pathway net03008
Class: Genetic Information Processing > Translation

Ribosomes are the cellular factories responsible for making proteins. In eukaryotes, ribosome biogenesis involves the production and correct assembly of four rRNAs and about 80 ribosomal proteins. It requires hundreds of factors not present in the mature particle. In the absence of these proteins, ribosome biogenesis is stalled and cell growth is terminated even under optimal growth conditions. The primary pre-rRNA transcript is assembled into the 90S pre-ribosome, which contains both 40S and 60S assembly factors. Within this complex, the pre-rRNA is cleaved. pre-60S ribosomes are subjected to several sequential processing steps in the nucleoplasm involving numerous assembly intermediates before it is exported to the cytoplasm and matured into the 60S ribosomal subunit. The pre-40S ribosome is matured to the small ribosomal subunit in the cytoplasm by cleavage.
